Pyridoxal phosphate biosynthesis in Yinghuangia ASG 101

Genome GCF_021165735.1 (Actinomycetota); 5 of 8 orthologous groups present.

- PdxB, 4-phosphoerythronate dehydrogenase (COG1052; EC 1.1.1.290): LO772_RS06585 (WP_231777431.1, 323 aa)
- dxs, Deoxyxylulose-5-phosphate synthase (COG1154; EC 2.2.1.7): LO772_RS09495 (WP_231777946.1, 656 aa)
- pdxH, Pyridoxine/pyridoxamine 5'-phosphate oxidase (COG0259; EC 1.4.3.5): LO772_RS15155 (WP_231779570.1, 211 aa)
- SNZ1, Pyridoxal 5'-phosphate synthase subunit PdxS (COG0214; EC 4.3.3.6): LO772_RS28065 (WP_269453105.1, 307 aa)
- SNZ2, Pyridoxal 5'-phosphate synthase subunit PdxT (glutamine amidotransferase) (COG0311; EC 4.3.3.6): LO772_RS28070 (WP_231774811.1, 212 aa)
Not found in this genome: pdxA (COG1995), pdxJ (COG0854), pdxK (COG2240)
